A KEGG organism pathway
Organism: Fermentimonas caenicola (Prokaryotes > Bacteria > Bacteroidota > Fermentimonas)
Derived from the reference map by orthology, which does not show that the pathway is active here.
Only part of this genome's gene assignments is listed here.

Reaction sequence 1:
1. beta-D-Glucose 6-phosphate => D-Glucono-1,5-lactone 6-phosphate. beta-D-Glucose 6-phosphate + NADP+ <=> D-Glucono-1,5-lactone 6-phosphate + NADPH + H+ (R02736, EC 1.1.1.363, 1.1.1.49). Catalysed by glucose-6-phosphate 1-dehydrogenase: zwf (ING2E5B_0136). Alternatively: beta-D-Glucose 6-phosphate + NAD+ <=> D-Glucono-1,5-lactone 6-phosphate + NADH + H+ (R10907, EC 1.1.1.363). Catalysed by glucose-6-phosphate 1-dehydrogenase: zwf.
2. D-Glucono-1,5-lactone 6-phosphate => 6-Phospho-D-gluconate. D-Glucono-1,5-lactone 6-phosphate + H2O <=> 6-Phospho-D-gluconate (R02035, EC 3.1.1.31). Catalysed by 6-phosphogluconolactonase: ING2E5B_1245.
3. 6-Phospho-D-gluconate => D-Ribulose 5-phosphate. 6-Phospho-D-gluconate + NADP+ <=> D-Ribulose 5-phosphate + CO2 + NADPH + H+ (R01528, EC 1.1.1.44). Catalysed by 6-phosphogluconate dehydrogenase: PGD (ING2E5B_2328). Alternatively: 6-Phospho-D-gluconate + NAD+ <=> D-Ribulose 5-phosphate + CO2 + NADH + H+ (R10221, EC 1.1.1.343). Catalysed by 6-phosphogluconate dehydrogenase: PGD.

Reaction sequence 2 (genes listed for only part of it):
1. beta-D-Glucose 6-phosphate => D-Glucono-1,5-lactone 6-phosphate. Reaction R02736 (zwf), as in step 1 of reaction sequence 1. Alternatively: Reaction R10907 (zwf), as in step 1 of reaction sequence 1.
2. D-Glucono-1,5-lactone 6-phosphate => 6-Phospho-D-gluconate. Reaction R02035 (ING2E5B_1245), as in step 2 of reaction sequence 1.
3. 6-Phospho-D-gluconate => D-Ribulose 5-phosphate. Reaction R01528 (PGD), as in step 3 of reaction sequence 1. Alternatively: Reaction R10221 (PGD), as in step 3 of reaction sequence 1.
4. D-Ribulose 5-phosphate <=> D-Xylulose 5-phosphate (R01529, EC 5.1.3.1). Catalysed by ribulose-phosphate 3-epimerase: rpe (ING2E5B_2450).
5. From the product of step 3: D-Ribulose 5-phosphate <=> D-Ribose 5-phosphate. D-Ribose 5-phosphate <=> D-Ribulose 5-phosphate (R01056, EC 5.3.1.6). Catalysed by ribose 5-phosphate isomerase B: ING2E5B_1370.
6. D-Ribose 5-phosphate + D-Xylulose 5-phosphate <=> Sedoheptulose 7-phosphate + D-Glyceraldehyde 3-phosphate. Reaction R01641.
7. Sedoheptulose 7-phosphate + D-Glyceraldehyde 3-phosphate <=> D-Erythrose 4-phosphate + D-Fructose 6-phosphate. Reaction R08575.
8. D-Erythrose 4-phosphate + D-Xylulose 5-phosphate <=> D-Fructose 6-phosphate + D-Glyceraldehyde 3-phosphate. Reaction R01067.
9. D-Fructose 6-phosphate <=> alpha-D-Glucose 6-phosphate. alpha-D-Glucose 6-phosphate <=> D-Fructose 6-phosphate (R13199, EC 5.3.1.9). Catalysed by glucose-6-phosphate isomerase: pgi (ING2E5B_2388).
10. alpha-D-Glucose 6-phosphate <=> beta-D-Glucose 6-phosphate (R02739, EC 5.3.1.9). Catalysed by glucose-6-phosphate isomerase: pgi.

Reaction sequence 3 (genes listed for only part of it):
1. D-Ribulose 5-phosphate + Formaldehyde <=> D-arabino-Hex-3-ulose 6-phosphate. Reaction R05338.
2. D-arabino-Hex-3-ulose 6-phosphate <=> D-Fructose 6-phosphate. Reaction R05339.
3. D-Fructose 6-phosphate => D-Fructose 1,6-bisphosphate. ATP + D-Fructose 6-phosphate <=> ADP + D-Fructose 1,6-bisphosphate (R00756, EC 2.7.1.11). Catalysed by 6-phosphofructokinase 1: pfkA2 (ING2E5B_1564); ATP-dependent phosphofructokinase / diphosphate-dependent phosphofructokinase: pfkA3 (ING2E5B_2100).
4. D-Fructose 1,6-bisphosphate <=> D-Glyceraldehyde 3-phosphate. D-Fructose 1,6-bisphosphate <=> Glycerone phosphate + D-Glyceraldehyde 3-phosphate (R01068, EC 4.1.2.13). Catalysed by fructose-bisphosphate aldolase, class II: fba (ING2E5B_1064).

Further reactions:
- D-Ribose 5-phosphate <=> 5-Phospho-alpha-D-ribose 1-diphosphate. ATP + D-Ribose 5-phosphate <=> AMP + 5-Phospho-alpha-D-ribose 1-diphosphate (R01049, EC 2.7.6.1). Catalysed by ribose-phosphate pyrophosphokinase: prs (ING2E5B_1007).
- D-Fructose 6-phosphate <=> D-Fructose 1,6-bisphosphate. Diphosphate + D-Fructose 6-phosphate <=> Orthophosphate + D-Fructose 1,6-bisphosphate (R00764, EC 2.7.1.90). Catalysed by diphosphate-dependent phosphofructokinase: PFP-BETA2 (ING2E5B_2413); ATP-dependent phosphofructokinase / diphosphate-dependent phosphofructokinase: pfkA3.
- alpha-D-Glucose 6-phosphate <=> beta-D-Fructose 6-phosphate (R02740, EC 5.3.1.9). Catalysed by glucose-6-phosphate isomerase: pgi.
- D-Ribose <=> D-Ribose 5-phosphate. ATP + D-Ribose <=> ADP + D-Ribose 5-phosphate (R01051, EC 2.7.1.15). Catalysed by ribokinase: rbsK (ING2E5B_0097).
- Deoxyribose <=> 2-Deoxy-D-ribose 5-phosphate. 2-Deoxy-D-ribose 5-phosphate + ADP <=> Deoxyribose + ATP (R02750, EC 2.7.1.15). Catalysed by ribokinase: rbsK.

The pathway described above: Pentose phosphate pathway - Fermentimonas caenicola
KEGG pathway pbt00030
Class: Metabolism > Carbohydrate metabolism

Modules complete in this genome:
- PRPP biosynthesis, ribose-5P => PRPP (M00005)
- Pentose phosphate pathway, oxidative phase, glucose-6P => ribulose-5P (M00006)
